A KEGG organism pathway
Organism: Thiothrix unzii (Prokaryotes > Bacteria > other Gammaproteobacteria > Thiothrix)
Derived from the reference map by orthology, which does not show that the pathway is active here.
Only part of this genome's gene assignments is listed here.

Genes:
  aroG (J9260_11340): 3-deoxy-7-phosphoheptulonate synthase AroG [K01626; EC 2.5.1.54]
  J9260_03535: anthranilate synthase component I [K01657; EC 4.1.3.27]
  J9260_03530: aminodeoxychorismate/anthranilate synthase component II [K01658; EC 4.1.3.27]
  J9260_03450: AMP-binding protein [K01897; EC 6.2.1.3]
  secA (J9260_02510): preprotein translocase subunit SecA [K03070; EC 7.4.2.8]
  secB (J9260_01520): preprotein translocase subunit SecB [K03071]
  secE (J9260_13775): preprotein translocase subunit SecE [K03073]
  secG (J9260_03695): preprotein translocase subunit SecG [K03075]
  secY (J9260_13610): preprotein translocase subunit SecY [K03076]
  ffh (J9260_02550): signal recognition particle protein [K03106; EC 3.6.5.4]
  ftsY (J9260_03015): fused signal recognition particle receptor [K03110]
  yajC (J9260_04625): preprotein translocase subunit YajC [K03210]
  yidC (J9260_16365): YidC/Oxa1 family membrane protein insertase [K03217]
  hfq (J9260_01670): host factor-I protein [K03666]
  J9260_07080: ATP-binding cassette domain-containing protein [K10823]
  ribD (J9260_08625): bifunctional diaminohydroxyphosphoribosylaminopyrimidine deaminase/5-amino-6-(5-phosphoribosylamino)uracil reductase RibD [K11752; EC 3.5.4.26, 1.1.1.193]
  J9260_05265: S8 family peptidase [K14645; EC 3.4.21.-]
  J9260_04385: peptide ABC transporter substrate-binding protein [K15580]
  oppB (J9260_04395): oligopeptide ABC transporter permease OppB [K15581]
  J9260_04400: ABC transporter permease subunit [K15582]
  J9260_08455: ABC transporter ATP-binding protein [K15583]

This pathway is Quorum sensing - Thiothrix unzii.
KEGG pathway tun02024
Class: Cellular Processes > Cellular community - prokaryotes
